Aminoacyl-tRNA synthetases in Tepiditoga spiralis sy52

Genome GCF_014701195.1 (Thermotogota); 23 of 26 orthologous groups present.

- AlaS, Alanyl-tRNA synthetase (COG0013; EC 6.1.1.7): IGS63_RS04065 (WP_190615728.1, 867 aa)
- AsnS, Aspartyl/asparaginyl-tRNA synthetase (COG0017; EC 6.1.1.22): IGS63_RS00585 (WP_190615118.1, 312 aa), IGS63_RS06375 (WP_190613445.1, 433 aa)
- ArgS, Arginyl-tRNA synthetase (COG0018; EC 6.1.1.19): IGS63_RS09735 (WP_232521208.1, 566 aa)
- AspS, Aspartyl-tRNA synthetase (COG0173; EC 6.1.1.12): IGS63_RS03075 (WP_232521286.1, 588 aa)
- CysS, Cysteinyl-tRNA synthetase (COG0215; EC 6.1.1.16): IGS63_RS02505 (WP_190615468.1, 463 aa)
- GatA, Asp-tRNAAsn/Glu-tRNAGln amidotransferase A subunit or related amidase (COG0154; EC 6.3.5.7): IGS63_RS06845 (WP_190613602.1, 442 aa)
- GatB, Asp-tRNAAsn/Glu-tRNAGln amidotransferase B subunit (COG0064): IGS63_RS06850 (WP_190613604.1, 477 aa)
- GatC, Asp-tRNAAsn/Glu-tRNAGln amidotransferase C subunit (COG0721): IGS63_RS02375 (WP_190615445.1, 95 aa)
- GlyS, Glycyl-tRNA synthetase beta subunit (COG0751; EC 6.1.1.14): IGS63_RS02670 (WP_190615495.1, 673 aa)
- GlyQ, Glycyl-tRNA synthetase alpha subunit (COG0752; EC 6.1.1.14): IGS63_RS02665 (WP_190615494.1, 281 aa)
- HisS, Histidyl-tRNA synthetase (COG0124; EC 6.1.1.21): IGS63_RS03520 (WP_190615636.1, 421 aa)
- IleS, Isoleucyl-tRNA synthetase (COG0060; EC 6.1.1.5): IGS63_RS04285 (WP_190615765.1, 914 aa)
- LeuS, Leucyl-tRNA synthetase (COG0495; EC 6.1.1.4): IGS63_RS05005 (WP_190615902.1, 830 aa)
- LysU, Lysyl-tRNA synthetase (class II) (COG1190; EC 6.1.1.6): IGS63_RS02900 (WP_190615531.1, 503 aa)
- MetG, Methionyl-tRNA synthetase (COG0143; EC 6.1.1.10): IGS63_RS09365 (WP_190614422.1, 640 aa)
- PheS, Phenylalanyl-tRNA synthetase alpha subunit (COG0016; EC 6.1.1.20): IGS63_RS01190 (WP_190615231.1, 337 aa)
- PheT, Phenylalanyl-tRNA synthetase beta subunit (COG0072; EC 6.1.1.20): IGS63_RS01185 (WP_190615230.1, 787 aa)
- ProS, Prolyl-tRNA synthetase (COG0442; EC 6.1.1.15): IGS63_RS10445 (WP_190614782.1, 573 aa)
- SerS, Seryl-tRNA synthetase (COG0172; EC 6.1.1.11): IGS63_RS11565 (WP_190614994.1, 424 aa)
- TrpS, Tryptophanyl-tRNA synthetase (COG0180; EC 6.1.1.2): IGS63_RS06170 (WP_190613387.1, 325 aa)
- TyrS, Tyrosyl-tRNA synthetase (COG0162; EC 6.1.1.1): IGS63_RS11405 (WP_190616179.1, 391 aa)
- ThrS, Threonyl-tRNA synthetase (COG0441; EC 6.1.1.3): IGS63_RS05475 (WP_190615995.1, 638 aa)
- ValS, Valyl-tRNA synthetase (COG0525; EC 6.1.1.9): IGS63_RS03130 (WP_198423074.1, 869 aa)
Not found in this genome: GRS1 (COG0423), LysS (COG1384), SepRS (COG2024)
